NAD metabolism in Fusobacterium gonidiaformans 3 1 5R
Subsystem of AGORA2 Fusobacterium gonidiaformans 3 1 5R, a genome-scale metabolic model of Fusobacterium gonidiaformans 3 1 5R, version 2.01. It holds 8 reactions and 6 genes.

1. NAD Kinase, EC 2.7.1.23
   ATP + NAD+ → ADP + H+ + NADP+  (cytosol)
   Genes: 469605.3.peg.1420

2. NAD kinase (dTTP), EC 2.7.1.23
   dTTP + NAD+ → dTDP + H+ + NADP+  (cytosol)
   Genes: 469605.3.peg.1420

3. Purine-Nucleoside Phosphorylase, EC 2.4.2.-, 2.4.2.1
   phosphate + N-Ribosylnicotinamide ⇌ H+ + Nicotinamide + alpha-D-Ribose 1-phosphate  (cytosol)
   Genes: 469605.3.peg.1710

4. nucleotide phosphatase, EC 2.4.2.1
   H+ + Nicotinate + alpha-D-Ribose 1-phosphate ⇌ Nicotinate D-ribonucleoside + phosphate  (cytosol)
   Genes: 469605.3.peg.1710

5. NAD synthase (nh3), EC 6.3.1.5, 6.3.5.1
   ATP + Deamino-NAD+ + Ammonium → AMP + H+ + NAD+ + Diphosphate  (cytosol)
   Genes: 469605.7.1704.peg

6. NAPRTase, EC 2.4.2.11
   H+ + Nicotinate + 5-Phospho-alpha-D-ribose 1-diphosphate → Nicotinate D-ribonucleotide + Diphosphate  (cytosol)
   Genes: 469605.3.peg.1280

7. Nicotinate-Nucleotide Adenylyltransferase, EC 2.7.7.1, 2.7.7.18
   ATP + H+ + Nicotinate D-ribonucleotide → Deamino-NAD+ + Diphosphate  (cytosol)
   Genes: 469605.7.705_4.peg

8. Nicotinate-nucleotide dimethylbenzimidazole phosphoribosyltransferase, EC 2.4.2.21
   5,6-Dimethylbenzimidazole + Nicotinate D-ribonucleotide → N1-(5-Phospho-alpha-D-ribosyl)-5,6-dimethylbenzimidazole + H+ + Nicotinate  (cytosol)
   Genes: 469605.3.peg.607

Genes: 469605.3.peg.1420, 469605.7.1704.peg, 469605.3.peg.1280, 469605.7.705_4.peg, 469605.3.peg.607, 469605.3.peg.1710